CTP biosynthesis via de novo pathway in Natranaerobius trueperi

Class: Pyrimidine metabolism. Proteins placed by automatic annotation (unreviewed entries).

Sub-pathway: UDP from UMP (UMPK route)
Step 1 of 1: UMP kinase (EC 2.7.4.22). Genes: pyrH (CDO51_04175, A0A226BZB2)
  UMP + ATP = UDP + ADP [RHEA:24400]

Sub-pathway: CTP from UDP
Step 2 of 2: CTP synthase (glutamine hydrolyzing) (EC 6.3.4.2). Genes: pyrG (CDO51_02040, A0A226BZW4)
  UTP + L-glutamine + ATP + H2O = CTP + L-glutamate + ADP + phosphate + 2 H(+) [RHEA:26426]
  UTP + NH4(+) + ATP = CTP + ADP + phosphate + 2 H(+) [RHEA:16597]
  L-glutamine + H2O = L-glutamate + NH4(+) [RHEA:15889]
